A KEGG organism pathway
Organism: Caldicellulosiruptor naganoensis (Prokaryotes > Bacteria > other Bacillota > Caldicellulosiruptor)
Genes are placed on KEGG's reference pathway by orthology. The organism may not use every step.
Only part of this genome's gene assignments is listed here.

Genes
OTJ99_000072: glycoside hydrolase family 2 protein [K01192; EC 3.2.1.25]
OTJ99_002381: glucosylceramidase [K01201; EC 3.2.1.45]
OTJ99_000689: alpha-L-fucosidase [K01206; EC 3.2.1.51]
OTJ99_002387: beta-N-acetylhexosaminidase [K12373; EC 3.2.1.52]

The pathway described above: Other glycan degradation - Caldicellulosiruptor naganoensis
KEGG pathway cnag00511
Class: Metabolism > Glycan biosynthesis and metabolism
